One subsystem of 436397.5 (emmamglass/ProbioticsAndWomensHealth), a genome-scale metabolic model of Streptomyces sudanensis: 12 reactions and 15 genes.
The model file names no subsystems; reactions are grouped by the subsystem or pathway that their identifiers have in BiGG, VMH, KEGG or MetaCyc, so a group may be only a fragment of its pathway.
Gene identifiers with a prefix, such as spri:SPRI_2357, appear to be sequence matches in KEGG and can belong to other species.

reaction | equation | compartment | EC | gene rule | PMID
Acetolactate Synthase | 2 Pyruvate + H+ => ALCTT + CO2 | cytosol | 2.2.1.6 | spri:SPRI_2357 or srn:A4G23_01807 or srn:A4G23_04073 | -
2,3-Dihydroxy-3-Methylbutanoate:Nadp+ Oxidoreductase (Isomerizing) | NADPH + H+ + ALCTT <=> NADP + 2,3-Dihydroxy-isovalerate | cytosol | 1.1.1.86 | srn:A4G23_04075 | -
2,3-Dihydroxy-3-methylbutanoate hydro-lyase | 2,3-Dihydroxy-isovalerate => H2O + 3-Methyl-2-oxobutanoate | cytosol | 4.2.1.9 | srn:A4G23_03149 | -
ATP:pantothenate 4'-phosphotransferase | Pantetheine + ATP <=> Phosphopantetheine + ADP + H+ | cytosol | 2.7.1.33, 2.7.1.34 | cms:CMS2660 or srn:A4G23_03403 or srn:A4G23_03126 | -
Pantetheine-Phosphate Adenylyltransferase | ATP + Phosphopantetheine => PPi + Dephospho-CoA | cytosol | 2.7.7.3 | rhoz:GXP67_34180 or srn:A4G23_04131 | -
Dephospho-Coa Kinase | Dephospho-CoA + ATP => ADP + CoA + H+ | cytosol | 2.7.1.24 | amo:Anamo_1411 or srn:A4G23_01186 | -
ATP:pantothenate 4'-phosphotransferase | N-Pantothenoylcysteine + ATP <=> (R)-4'-Phosphopantothenoyl-L-cysteine + ADP + H+ | cytosol | 2.7.1.33 | cms:CMS2660 or srn:A4G23_03403 or srn:A4G23_03126 | -
N-[(R)-4'-Phosphopantothenoyl]-L-cysteine carboxy-lyase | (R)-4'-Phosphopantothenoyl-L-cysteine + H+ => CO2 + Phosphopantetheine | cytosol | 4.1.1.36 | srn:A4G23_00721 or ams:AMIS_13260 | -
CoA:apo-[acyl-carrier-protein] pantetheinephosphotransferase | apo-ACP + CoA <=> Adenosine 3-5-bisphosphate + ACP | cytosol | 2.7.8.-, 2.7.8.7 | srn:A4G23_03406 | -
ATP:pantothenate 4-phosphotransferase | PAN [extracellular] + H2O [cytosol] + ATP [cytosol] => ADP [cytosol] + Phosphate [cytosol] + H+ [cytosol] + PAN [cytosol] | several | - | - | -
ATP:pantothenate 4'-phosphotransferase | PAN + ATP <=> 4-phosphopantothenate + ADP + H+ | cytosol | 2.7.1.33 | cms:CMS2660 or srn:A4G23_03403 or srn:A4G23_03126 | -
(R)-4'-Phosphopantothenate:L-Cysteine Ligase | 4-phosphopantothenate + CTP + L-Cysteine => PPi + CMP + 2 H+ + (R)-4'-Phosphopantothenoyl-L-cysteine | cytosol | 6.3.2.5 | srn:A4G23_00721 | -

Subsystem: Pantothenate and CoA biosynthesis